Protein biosynthesis > ribosome biogenesis > rRNA biosynthesis > rRNA transcription
Brassica oleracea, MapMan bin assignment (PLAZA 5.0)

Identifier: 17.1.1.1
Parent bin: Protein biosynthesis > ribosome biogenesis > rRNA biosynthesis
Child terms with annotated genes: Protein biosynthesis > ribosome biogenesis > rRNA biosynthesis > rRNA transcription > rDNA chromatin transcription factor (NCL) (5); Protein biosynthesis > ribosome biogenesis > rRNA biosynthesis > rRNA transcription > rDNA transcriptional regulator (NOF1) (2); Protein biosynthesis > ribosome biogenesis > rRNA biosynthesis > rRNA transcription > rDNA transcriptional regulator (MAS2) (7)

Protein biosynthesis > ribosome biogenesis > rRNA biosynthesis > rRNA transcription > rDNA chromatin transcription factor (NCL) (5):
- BolC5t32244H
- BolC5t33428H
- BolC5t33429H
- BolC6t35492H
- BolC8t47262H

Protein biosynthesis > ribosome biogenesis > rRNA biosynthesis > rRNA transcription > rDNA transcriptional regulator (NOF1) (2):
- BolC2t08163H
- BolC8t49447H

Protein biosynthesis > ribosome biogenesis > rRNA biosynthesis > rRNA transcription > rDNA transcriptional regulator (MAS2) (7):
- BolC9t53150H
- BolC3t21613H
- BolC3t21610H
- BolC4t27032H
- BolC2t06954H
- BolC2t09922H
- BolC8t51344H
